Organism: Kalanchoe marnieriana
Source: PlantRegMap
Method: promoter scan with the factor's binding motif, no further support

Genes with the motif in their promoter (276):
Kalax.0126s0025, Kalax.1520s0004, Kalax.0004s0074, Kalax.0299s0001, Kalax.0300s0004, Kalax.0687s0013, Kalax.0258s0016, Kalax.0842s0010, Kalax.0039s0054, Kalax.0029s0066, Kalax.0023s0140, Kalax.0953s0004, Kalax.0152s0069, Kalax.0084s0022, Kalax.0370s0019, Kalax.0283s0046, Kalax.0018s0067, Kalax.0362s0037, Kalax.0156s0039, Kalax.0292s0002, Kalax.0658s0005, Kalax.0383s0032, Kalax.0272s0009, Kalax.0729s0006, Kalax.0053s0123,
Kalax.0061s0059, Kalax.0127s0014, Kalax.0295s0011, Kalax.0116s0004, Kalax.0118s0008, Kalax.0030s0002, Kalax.0003s0145, Kalax.0045s0006, Kalax.0069s0032, Kalax.0811s0017, Kalax.0036s0120, Kalax.0003s0275, Kalax.0849s0009, Kalax.0097s0081, Kalax.1129s0010, Kalax.0085s0012, Kalax.0099s0064, Kalax.0065s0041, Kalax.1207s0003, Kalax.0902s0007, Kalax.0600s0007, Kalax.0035s0108, Kalax.0155s0044, Kalax.0415s0005, Kalax.0035s0095,
Kalax.0005s0015, Kalax.0547s0011, Kalax.0021s0032, Kalax.0043s0012, Kalax.0146s0018, Kalax.0437s0032, Kalax.0692s0010, Kalax.0291s0048, Kalax.0082s0010, Kalax.0175s0018, Kalax.0125s0060, Kalax.0352s0057, Kalax.0136s0051, Kalax.0270s0017, Kalax.0393s0007, Kalax.0109s0094, Kalax.1113s0005, Kalax.0032s0064, Kalax.0530s0007, Kalax.0029s0053, Kalax.0067s0109, Kalax.0334s0003, Kalax.0038s0086, Kalax.0032s0076, Kalax.0535s0007,
Kalax.0327s0001, Kalax.0438s0036, Kalax.0662s0011, Kalax.0005s0238, Kalax.0340s0032, Kalax.0205s0065, Kalax.0007s0048, Kalax.0036s0057, Kalax.1004s0004, Kalax.0065s0106, Kalax.1303s0006, Kalax.0006s0088, Kalax.0631s0004, Kalax.1267s0005, Kalax.0043s0075, Kalax.0906s0011, Kalax.0535s0009, Kalax.0360s0053, Kalax.0036s0058, Kalax.0010s0030, Kalax.0158s0041, Kalax.1027s0004, Kalax.0205s0054, Kalax.0493s0025, Kalax.0158s0042,
Kalax.0605s0025, Kalax.0782s0016, Kalax.0286s0005, Kalax.0135s0038, Kalax.0039s0062, Kalax.0204s0056, Kalax.0076s0022, Kalax.0975s0010, Kalax.1017s0003, Kalax.1650s0003, Kalax.0864s0014, Kalax.1035s0003, Kalax.1227s0004, Kalax.0378s0001, Kalax.0721s0001, Kalax.0399s0034, Kalax.0631s0017, Kalax.0147s0006, Kalax.0474s0007, Kalax.0005s0065, Kalax.0122s0062, Kalax.0067s0069, Kalax.0141s0019, Kalax.0136s0052, Kalax.0882s0006,
Kalax.0815s0003, Kalax.0201s0031, Kalax.0155s0022, Kalax.0052s0080, Kalax.0139s0068, Kalax.0807s0007, Kalax.0202s0053, Kalax.0265s0018, Kalax.0205s0044, Kalax.0062s0044, Kalax.0636s0002, Kalax.1614s0003, Kalax.0063s0015, Kalax.1444s0003, Kalax.1515s0003, Kalax.0176s0006, Kalax.0135s0008, Kalax.0327s0017, Kalax.0288s0023, Kalax.0064s0027, Kalax.2061s0001, Kalax.0414s0030, Kalax.0349s0004, Kalax.0004s0158, Kalax.0136s0097,
Kalax.0524s0004, Kalax.0146s0030, Kalax.0010s0187, Kalax.0021s0119, Kalax.0051s0027, Kalax.0021s0052, Kalax.0314s0008, Kalax.0152s0068, Kalax.0646s0013, Kalax.0875s0001, Kalax.0475s0003, Kalax.0004s0201, Kalax.0691s0002, Kalax.0236s0059, Kalax.0748s0013, Kalax.0283s0045, Kalax.0011s0001, Kalax.0050s0108, Kalax.0134s0043, Kalax.0674s0013, Kalax.0045s0019, Kalax.0863s0007, Kalax.0001s0211, Kalax.0004s0052, Kalax.0019s0001,
Kalax.0036s0033, Kalax.0096s0073, Kalax.0060s0058, Kalax.1006s0006, Kalax.0190s0004, Kalax.0022s0214, Kalax.0840s0010, Kalax.0147s0024, Kalax.0034s0025, Kalax.0322s0054, Kalax.0011s0186, Kalax.0327s0018, Kalax.0056s0115, Kalax.0854s0007, Kalax.0108s0071, Kalax.0730s0007, Kalax.0087s0023, Kalax.1185s0005, Kalax.0543s0027, Kalax.0051s0080, Kalax.0105s0028, Kalax.0133s0034, Kalax.0446s0024, Kalax.0025s0058, Kalax.0246s0004,
Kalax.0298s0030, Kalax.0035s0068, Kalax.0122s0015, Kalax.1043s0014, Kalax.1376s0002, Kalax.0637s0005, Kalax.0140s0045, Kalax.0329s0056, Kalax.0949s0008, Kalax.0071s0076, Kalax.0150s0059, Kalax.0561s0004, Kalax.0178s0070, Kalax.0772s0002, Kalax.0017s0168, Kalax.0499s0015, Kalax.0614s0001, Kalax.0045s0146, Kalax.0050s0109, Kalax.0204s0055, Kalax.0073s0099, Kalax.0285s0004, Kalax.0156s0041, Kalax.0008s0153, Kalax.0025s0041,
Kalax.0493s0026, Kalax.0116s0046, Kalax.0586s0003, Kalax.0865s0011, Kalax.1520s0001, Kalax.0654s0015, Kalax.0054s0122, Kalax.0273s0057, Kalax.0273s0059, Kalax.0216s0016, Kalax.0025s0091, Kalax.0017s0041, Kalax.0205s0001, Kalax.0817s0014, Kalax.1264s0002, Kalax.0221s0031, Kalax.0242s0039, Kalax.0091s0054, Kalax.0281s0015, Kalax.0600s0008, Kalax.0931s0015, Kalax.0943s0010, Kalax.0280s0044, Kalax.0521s0011, Kalax.0025s0002,
Kalax.0425s0036, Kalax.0660s0016, Kalax.0967s0001, Kalax.0296s0003, Kalax.0005s0205, Kalax.0028s0092, Kalax.0010s0042, Kalax.0410s0019, Kalax.0791s0012, Kalax.0467s0022, Kalax.0053s0126, Kalax.0013s0038, Kalax.0005s0073, Kalax.0342s0020, Kalax.0679s0009, Kalax.0233s0041, Kalax.0184s0014, Kalax.0696s0015, Kalax.1180s0003, Kalax.0157s0066, Kalax.0854s0008, Kalax.0179s0053, Kalax.0006s0072, Kalax.1520s0003, Kalax.0521s0010,
Kalax.0035s0014

Regulon: Kalax.0302s0003 targets
